beta-Alanine metabolism in Peptoniphilus senegalensis (metagenomic species pangenome msp_1648)
Subsystem of Gut microbiome atlas model msp_1648, a genome-scale metabolic model of Peptoniphilus senegalensis (metagenomic species pangenome msp_1648). It holds 4 reactions.
The model file names no subsystems; reactions are grouped by the subsystem or pathway that their identifiers have in BiGG, VMH, KEGG or MetaCyc, so a group may be only a fragment of its pathway.

1. L-Aspartate 1-carboxy-lyase, EC 4.1.1.11, 4.1.1.15
   L-Aspartate + H+ -> CO2 + beta-Alanine  (cytosol)

2. (R)-Pantoate:beta-alanine ligase (AMP-forming), EC 6.3.2.1
   ATP + beta-Alanine + Pantoate -> PPi + AMP + PAN  (cytosol)

3. beta-Aminopropion aldehyde:NAD+ oxidoreductase, EC 1.2.1.3
   H2O + NAD + 3-Aminopropanal -> NADH + 2 H+ + beta-Alanine  (cytosol)

4. Propanoyl-CoA:(acceptor) 2,3-oxidoreductase, EC 1.3.99.3
   Acrylyl-CoA + FADH2 -> FAD + Propionyl-CoA  (cytosol)